MapMan bin: RNA processing > mRNA silencing > miRNA pathway > miRNA uridylation and cytidylation > uridylyltransferase (HESO1)
Species: Brassica oleracea
Database: MapMan bin assignment (PLAZA 5.0)
Identifier: 16.9.2.9.1
Parent bin: RNA processing > mRNA silencing > miRNA pathway > miRNA uridylation and cytidylation

Genes assigned to this bin (1):
- BolC4t28252H
